External stimuli response > light > red/far red light > PHY-A translocation regulator (FHY1/FHL)
Lactuca sativa, MapMan bin assignment (PLAZA 5.0)

Identifier: 26.1.1.2
Parent bin: External stimuli response > light > red/far red light

Genes assigned to this bin (1):
- Lsat_1_v5_gn_9_33361
